Organism: Mus musculus (translated from human by orthology)
Modification: phosphorylation

Substrates and sites (the sources may list a subunit or partner of the modifying enzyme):
- [this protein]: Thr205 [PhosphoSite]

Enzyme: Enpp3
Protein name: Ectonucleotide pyrophosphatase/phosphodiesterase family member 3